Organism: Claviceps africana. Proteins placed by automatic annotation (unreviewed entries).

Sub-pathway: D-ribose 5-phosphate from beta-D-ribopyranose
Step 2 of 2: ribokinase (EC 2.7.1.15). Genes: E4U42_003110 (A0A8K0J746)
  D-ribose + ATP = D-ribose 5-phosphate + ADP + H(+) [RHEA:13697]

Pathway: D-ribose degradation (carbohydrate metabolism) in Claviceps africana.
